A KEGG organism pathway
Organism: Aedes albopictus (Asian tiger mosquito) (Eukaryotes > Animals > Insects > Diptera)
Genes are placed on KEGG's reference pathway by orthology. The organism may not use every step.

Reactions:
* FMN => FAD. ATP + FMN <=> Diphosphate + FAD (R00161, EC 2.7.7.2). Catalysed by FAD synthetase: 109411532, 109421734.
* FMN => Riboflavin. FMN + H2O <=> Riboflavin + Orthophosphate (R00548, EC 3.1.3.2). Catalysed by low molecular weight phosphotyrosine protein phosphatase: 109400120, 109415699, 109621597, 115254318; lysosomal acid phosphatase: 109417123, 109417127, 109424324, 109424326, 109429524, 109622162, 115255392, 115257514.
* Riboflavin => Reduced riboflavin. Reduced riboflavin + NADP+ <=> Riboflavin + NADPH + H+ (R05707, EC 1.5.1.30). Catalysed by biliverdin reductase / flavin reductase: 109405306, 109406365, 115258289.
* FAD => FADH2. FAD + NADPH + H+ <=> FADH2 + NADP+ (R09520, EC 1.5.1.30). Catalysed by biliverdin reductase / flavin reductase: 109405306, 109406365, 115258289.

The pathway described above: Riboflavin metabolism - Aedes albopictus (Asian tiger mosquito)
KEGG pathway aalb00740
Class: Metabolism > Metabolism of cofactors and vitamins
